Chondroitin sulfate biosynthesis in Dicaeum eximium

Class: Glycan metabolism. Proteins placed by automatic annotation (unreviewed entries).

Member: protein xylosyltransferase (EC 2.4.2.26). Genes: Xylt2 (DICEXI_R09531, A0A7K9K5Y9), Xylt1 (DICEXI_R10371, A0A7K9KB75)
  L-seryl-[protein] + UDP-alpha-D-xylose = 3-O-(beta-D-xylosyl)-L-seryl-[protein] + UDP + H(+) [RHEA:50192]
